Pyrimidine metabolism in Bacillus drentensis FJAT 10044
Subsystem of EMBL GEMs Bacillus drentensis FJAT 10044, a genome-scale metabolic model of Bacillus drentensis FJAT 10044. It holds 4 reactions and 3 genes.
The model file names no subsystems; reactions are grouped by the subsystem or pathway that their identifiers have in BiGG, VMH, KEGG or MetaCyc, so a group may be only a fragment of its pathway.

1. DCMP deaminase, EC 3.5.4.12
   DCMP + H+ + H2O <-> DUMP + Ammonium  (cytosol)
   Genes: A6753_RS20865

2. Pyrimidine-nucleoside phosphorylase (cytosine), EC 2.4.2.2
   Cytosine + Alpha-D-Ribose 1-phosphate -> Cytidine + Phosphate  (cytosol)
   Genes: A6753_RS19825

3. ITP:cytidine 5'-phosphotransferase, EC 2.7.1.48
   Cytidine + ITP -> CMP + H+ + IDP  (cytosol)
   Genes: udk

4. Uridine kinase (ITP:Uridine), EC 2.7.1.48
   ITP + Uridine -> H+ + IDP + UMP  (cytosol)
   Genes: udk

Genes: A6753_RS20865, udk, A6753_RS19825